FMN biosynthesis in Akanthomyces lecanii

Class: Cofactor biosynthesis. Proteins placed by automatic annotation (unreviewed entries).

Sub-pathway: FMN from riboflavin (ATP route)
Step 1 of 1: riboflavin kinase (EC 2.7.1.26). Genes: LLEC1_07245 (A0A179I7K6)
  riboflavin + ATP = FMN + ADP + H(+) [RHEA:14357]
